Pathway: mRNA surveillance pathway - Natronobacterium gregoryi
KEGG pathway nge03015
Organism: Natronobacterium gregoryi (Prokaryotes > Archaea > Methanobacteriota > Natronobacterium)
Genes are placed on KEGG's reference pathway by orthology. The organism may not use every step.
Class: Genetic Information Processing > Translation

The mRNA surveillance pathway is a quality control mechanism that detects and degrades abnormal mRNAs. These pathways include nonsense-mediated mRNA decay (NMD), nonstop mRNA decay (NSD), and no-go decay (NGD). NMD is a mechanism that eliminates mRNAs containing premature translation-termination codons (PTCs). In vertebrates, PTCs trigger efficient NMD when located upstream of an exon junction complex (EJC). Upf3, together with Upf1 and Upf2, may signal the presence of the PTC to the 5'end of the transcript, resulting in decapping and rapid exonucleolytic digestion of the mRNA. In the NSD pathway, which targets mRNAs lacking termination codons, the ribosome is believed to translate through the 3' untranslated region and stall at the end of the poly(A) tail. NSD involves an eRF3-like protein, Ski7p, which is hypothesized to bind the empty A site of the ribosome and recruit the exosome to degrade the mRNA from the 3' end. NGD targets mRNAs with stalls in translation elongation for endonucleolytic cleavage in a process involving the Dom34 and Hbs1 proteins.

Genes:
- Natgr_2004: peptide chain release factor 1 [K03265]
- Natgr_2057: putative translation factor pelota [K06965]
